RNA degradation - Sphingomonas donggukensis
KEGG pathway sdon03018
Organism: Sphingomonas donggukensis (Prokaryotes > Bacteria > Alphaproteobacteria > Sphingomonas)
Projected from a reference pathway through KEGG orthologs, so not all of it need apply to this organism.
Class: Genetic Information Processing > Folding, sorting and degradation

[Genes]
M9980_06585: RNA pyrophosphohydrolase [K08311; EC 3.6.1.-]
M9980_12680: ribonuclease E/G [K08300; EC 3.1.26.12]
eno (M9980_06390): phosphopyruvate hydratase [K01689; EC 4.2.1.11]
pnp (M9980_00015): polyribonucleotide nucleotidyltransferase [K00962; EC 2.7.7.8]
M9980_01580: DEAD/DEAH box helicase [K11927; EC 5.6.2.7]
M9980_12830: RNB domain-containing ribonuclease [K12573; EC 3.1.13.1]
M9980_09565: DEAD/DEAH box helicase [K05592; EC 5.6.2.7]
recQ (M9980_11530): DNA helicase RecQ [K03654; EC 5.6.2.4]
rho (M9980_12110): transcription termination factor Rho [K03628]
M9980_05015: ribonuclease J [K12574; EC 3.1.-.-]
dnaK (M9980_11595): molecular chaperone DnaK [K04043]
groL (M9980_00590): chaperonin GroEL [K04077; EC 5.6.1.7]
hfq (M9980_05225): RNA chaperone Hfq [K03666]
M9980_06440: RNA degradosome polyphosphate kinase [K00937; EC 2.7.4.1]
ppk2 (M9980_07240): polyphosphate kinase 2 [K22468; EC 2.7.4.34]
M9980_06635: CCA tRNA nucleotidyltransferase [K00970; EC 2.7.7.19]
